AMP biosynthesis via de novo pathway in Thermococcus sibiricus MM 739

Class: Purine metabolism. Proteins placed by automatic annotation (unreviewed entries).

Sub-pathway: AMP from IMP
Step 2 of 2: adenylosuccinate lyase (EC 4.3.2.2). Genes: TSIB_1198 (C6A3Q7)
  N(6)-(1,2-dicarboxyethyl)-AMP = fumarate + AMP [RHEA:16853]
  (2S)-2-[5-amino-1-(5-phospho-beta-D-ribosyl)imidazole-4-carboxamido]succinate = 5-amino-1-(5-phospho-beta-D-ribosyl)imidazole-4-carboxamide + fumarate [RHEA:23920]
